RNA processing > pre-mRNA splicing > spliceosome-associated non-snRNP MOS4-associated complex (MAC) > associated components > component CRN/MAC10
Salvia bowleyana, MapMan bin assignment (PLAZA 5.0)

Identifier: 16.2.5.2.6
Parent bin: RNA processing > pre-mRNA splicing > spliceosome-associated non-snRNP MOS4-associated complex (MAC) > associated components

Genes assigned to this bin (1):
- SalBow8G3958
